Sterol Biosynthesis in Psychroflexus halocasei DSM 23581
Subsystem of EMBL GEMs Psychroflexus halocasei DSM 23581, a genome-scale metabolic model of Psychroflexus halocasei DSM 23581. It holds 3 reactions and 1 gene.
The model file names no subsystems; reactions are grouped by the subsystem or pathway that their identifiers have in BiGG, VMH, KEGG or MetaCyc, so a group may be only a fragment of its pathway.

reaction | equation | compartment | EC | gene rule | PMID
Mevalonate kinase  atp | ATP + R Mevalonate → ADP + H+ + R 5 Phosphomevalonate | cytosol | 2.7.1.36 | - | -
Phosphomevalonate kinase | ATP + R 5 Phosphomevalonate → ADP + R 5 Diphosphomevalonate | cytosol | 2.7.4.2 | - | -
Diphosphomevalonate decarboxylase | ATP + R 5 Diphosphomevalonate → ADP + CO2 + Isopentenyl diphosphate + Phosphate | cytosol | 4.1.1.33 | WP_093238115.1 | -